A KEGG organism pathway
Organism: Tachysurus vachellii (Eukaryotes > Animals > Fishes > Siluriformes)
Genes are placed on KEGG's reference pathway by orthology. The organism may not use every step.

Reaction sequence 1:
Step 1: 3-Phospho-D-glycerate <=> 3-Phosphonooxypyruvate. 3-Phospho-D-glycerate + NAD+ <=> 3-Phosphonooxypyruvate + NADH + H+ (R01513, EC 1.1.1.95). Catalysed by D-3-phosphoglycerate dehydrogenase / 2-oxoglutarate reductase: phgdh (132850317).
Step 2: 3-Phosphonooxypyruvate <=> O-Phospho-L-serine. O-Phospho-L-serine + 2-Oxoglutarate <=> 3-Phosphonooxypyruvate + L-Glutamate (R04173, EC 2.6.1.52). Catalysed by phosphoserine aminotransferase: psat1 (132854653).
Step 3: O-Phospho-L-serine => L-Serine. O-Phospho-L-serine + H2O <=> L-Serine + Orthophosphate (R00582, EC 3.1.3.3). Catalysed by phosphoserine phosphatase: psph (132841489).

Reaction sequence 2:
Step 1: Choline => Betaine aldehyde. Choline + Acceptor <=> Betaine aldehyde + Reduced acceptor (R01025, EC 1.1.99.1). Catalysed by choline dehydrogenase: chdh (132853212).
Step 2: Betaine aldehyde => Betaine. Betaine aldehyde + NAD+ + H2O <=> Betaine + NADH + 2 H+ (R02565, EC 1.2.1.8). Catalysed by aldehyde dehydrogenase family 7 member A1: aldh7a1 (132863281). Alternatively: Betaine aldehyde + NADP+ + H2O <=> Betaine + NADPH + 2 H+ (R02566, EC 1.2.1.8). Catalysed by aldehyde dehydrogenase family 7 member A1: aldh7a1.

Reaction sequence 3:
Step 1: Glycine + Lipoylprotein <=> [Protein]-S8-aminomethyldihydrolipoyllysine + CO2 (R03425, EC 1.4.4.2). Catalysed by glycine cleavage system P protein (glycine dehydrogenase): gldc (132854552).
Step 2: [Protein]-S8-aminomethyldihydrolipoyllysine + Tetrahydrofolate <=> Dihydrolipoylprotein + 5,10-Methylenetetrahydrofolate + Ammonia (R04125, EC 2.1.2.10). Catalysed by glycine cleavage system T protein (aminomethyltransferase): amt (132853996).
Step 3: Dihydrolipoylprotein => Lipoylprotein. Dihydrolipoylprotein + NAD+ <=> Lipoylprotein + NADH + H+ (R03815, EC 1.8.1.4). Catalysed by dihydrolipoyl dehydrogenase: dldh (132857066).
Step 4: From the substrate of step 2: Glycine + Tetrahydrofolate => Ammonia + 5,10-Methylenetetrahydrofolate. Glycine + Tetrahydrofolate + NAD+ <=> 5,10-Methylenetetrahydrofolate + Ammonia + CO2 + NADH + H+ (R01221, EC 1.4.1.27). Catalysed by glycine cleavage system P protein (glycine dehydrogenase): gldc; dihydrolipoyl dehydrogenase: dldh; glycine cleavage system T protein (aminomethyltransferase): amt; glycine cleavage system H protein: gcshb (132847655), gcsha (132851570).

Reaction sequence 4:
Step 1: Betaine => N,N-Dimethylglycine. Betaine + L-Homocysteine <=> N,N-Dimethylglycine + L-Methionine (R02821, EC 2.1.1.5). Catalysed by betaine-homocysteine S-methyltransferase: bhmt (132860088).
Step 2: N,N-Dimethylglycine => Sarcosine. N,N-Dimethylglycine + Tetrahydrofolate + Electron-transferring flavoprotein <=> Sarcosine + 5,10-Methylenetetrahydrofolate + Reduced electron-transferring flavoprotein (R01565, EC 1.5.8.4). Catalysed by dimethylglycine dehydrogenase: dmgdh (132859925).
Step 3: Sarcosine => Glycine. Sarcosine + Tetrahydrofolate + Electron-transferring flavoprotein <=> Glycine + 5,10-Methylenetetrahydrofolate + Reduced electron-transferring flavoprotein (R00611, EC 1.5.8.3). Catalysed by sarcosine dehydrogenase: sardh (132863207).

Reaction sequence 5:
Step 1: L-Serine + L-Homocysteine => L-Cystathionine. L-Serine + L-Homocysteine <=> L-Cystathionine + H2O (R01290, EC 4.2.1.22). Catalysed by cystathionine beta-synthase: cbsa (132839581), 132849738, 132850454.
Step 2: L-Cystathionine <=> L-Cysteine. L-Cystathionine + H2O <=> L-Cysteine + Ammonia + 2-Oxobutanoate (R01001, EC 4.4.1.1). Catalysed by cystathionine gamma-lyase: 132844191.

Reaction sequence 6:
Step 1: L-Arginine => Guanidinoacetate. L-Arginine + Glycine <=> L-Ornithine + Guanidinoacetate (R00565, EC 2.1.4.1). Catalysed by glycine amidinotransferase: gatm (132851523).
Step 2: Guanidinoacetate => Creatine. S-Adenosyl-L-methionine + Guanidinoacetate <=> S-Adenosyl-L-homocysteine + Creatine (R01883, EC 2.1.1.2). Catalysed by guanidinoacetate N-methyltransferase: gamt (132852155).
Step 3: Creatine => Phosphocreatine. ATP + Creatine <=> ADP + Phosphocreatine (R01881, EC 2.7.3.2). Catalysed by creatine kinase: ckbb (132843318), ckba (132847261), 132847262, 132847263, ckmt2b (132855212), ckmt1 (132855905); creatine kinase M-type: ckma (132841336), zgc:172076 (132842088), ckmb (132858249).
Step 4: Phosphocreatine => Creatinine. Phosphocreatine <=> Creatinine + Orthophosphate (R07420). Non-enzymatic.

Reaction sequence 7 (genes listed for only part of it):
Step 1: Betaine => N,N-Dimethylglycine. Reaction R13016. No gene is listed for this step.
Step 2: N,N-Dimethylglycine => Sarcosine. Reaction R01565 (dmgdh), as in step 2 of reaction sequence 4.
Step 3: Sarcosine => Glycine. Sarcosine + H2O + Oxygen <=> Glycine + Formaldehyde + Hydrogen peroxide (R00610, EC 1.5.3.1). Catalysed by sarcosine oxidase / L-pipecolate oxidase: pipox (132857856).
Step 4: Glycine <=> L-Serine. 5,10-Methylenetetrahydrofolate + Glycine + H2O <=> Tetrahydrofolate + L-Serine (R00945, EC 2.1.2.1). Catalysed by glycine hydroxymethyltransferase: shmt2 (132844579), 132864111, shmt1 (132864248).
Step 5: L-Serine => Pyruvate. L-Serine <=> Pyruvate + Ammonia (R00220, EC 4.3.1.17, 4.3.1.19). Catalysed by threonine dehydratase: 132846724; L-serine/L-threonine ammonia-lyase: sdsl (132852984), 132854757.

Further reactions:
- L-Threonine <=> Glycine. L-Threonine <=> Glycine + Acetaldehyde (R00751, EC 4.1.2.48). Catalysed by threonine aldolase: tha1 (132837646).
- Glycine => Glyoxylate. Glycine + H2O + Oxygen <=> Glyoxylate + Ammonia + Hydrogen peroxide (R00366, EC 1.4.3.3). Catalysed by D-amino-acid oxidase: 132855341.
- Glycine <=> Sarcosine. S-Adenosyl-L-methionine + Glycine <=> S-Adenosyl-L-homocysteine + Sarcosine (R00367, EC 2.1.1.20). Catalysed by glycine N-methyltransferase: gnmt (132852183).
- Glycine <=> L-2-Amino-3-oxobutanoic acid. Acetyl-CoA + Glycine <=> CoA + L-2-Amino-3-oxobutanoic acid (R00371, EC 2.3.1.29). Catalysed by glycine C-acetyltransferase: gcat (132861419).
- Aminoacetone => Methylglyoxal. Aminoacetone + H2O + Oxygen <=> Methylglyoxal + Ammonia + Hydrogen peroxide (R02529, EC 1.4.3.21, 1.4.3.4). Catalysed by monoamine oxidase: maoa (132850152), si:ch211-127i16.2 (132863410); primary-amine oxidase: aoc2 (132860621).
- Glycine <=> Glyoxylate. Glycine + 2-Oxoglutarate <=> Glyoxylate + L-Glutamate (R00372, EC 2.6.1.44). Catalysed by alanine-glyoxylate transaminase / (R)-3-amino-2-methylpropionate-pyruvate transaminase: agxt2 (132860296); alanine-glyoxylate transaminase / serine-glyoxylate transaminase / serine-pyruvate transaminase: agxta (132844381), agxtb (132857997).
- Glycine => 5-Aminolevulinate. Succinyl-CoA + Glycine <=> 5-Aminolevulinate + CoA + CO2 (R00830, EC 2.3.1.37). Catalysed by 5-aminolevulinate synthase: alas1 (132837900), alas2 (132854106).
- Glycine <=> L-Allothreonine. L-Allothreonine <=> Glycine + Acetaldehyde (R06171, EC 4.1.2.48). Catalysed by threonine aldolase: tha1.
- L-Threonine => 2-Oxobutanoate. L-Threonine <=> 2-Oxobutanoate + Ammonia (R00996, EC 4.3.1.19). Catalysed by threonine dehydratase: 132846724; L-serine/L-threonine ammonia-lyase: sdsl, 132854757.
- L-Threonine => L-2-Amino-3-oxobutanoic acid. L-Threonine + NAD+ <=> L-2-Amino-3-oxobutanoic acid + NADH + H+ (R01465, EC 1.1.1.103). Catalysed by threonine 3-dehydrogenase: tdh (132843343), tdh2 (132852412), 132852536.
- L-Serine <=> Hydroxypyruvate. L-Serine + Pyruvate <=> Hydroxypyruvate + L-Alanine (R00585, EC 2.6.1.51). Catalysed by alanine-glyoxylate transaminase / serine-glyoxylate transaminase / serine-pyruvate transaminase: agxta, agxtb.
- L-Serine <=> Glycine. L-Serine + Glyoxylate <=> Hydroxypyruvate + Glycine (R00588, EC 2.6.1.45). Catalysed by alanine-glyoxylate transaminase / serine-glyoxylate transaminase / serine-pyruvate transaminase: agxta, agxtb.
- D-Serine <=> Pyruvate. D-Serine <=> Pyruvate + Ammonia (R00221, EC 4.3.1.18). Catalysed by D-serine ammonia-lyase: zgc:162816 (132850081).
- L-Serine => L-Cysteine. L-Serine + Hydrogen sulfide <=> L-Cysteine + H2O (R00891, EC 4.2.1.22). Catalysed by cystathionine beta-synthase: cbsa, 132849738, 132850454.
- D-Glycerate <=> Hydroxypyruvate. D-Glycerate + NAD+ <=> Hydroxypyruvate + NADH + H+ (R01388, EC 1.1.1.81). Catalysed by glyoxylate/hydroxypyruvate reductase: grhprb (132841911), grhpra (132855600).
- D-Glycerate <=> Hydroxypyruvate. D-Glycerate + NADP+ <=> Hydroxypyruvate + NADPH + H+ (R01392, EC 1.1.1.79, 1.1.1.81). Catalysed by glyoxylate/hydroxypyruvate reductase: grhprb, grhpra.
- D-Glycerate => 2-Phospho-D-glycerate. D-Glycerate + ATP <=> 2-Phospho-D-glycerate + ADP (R08572, EC 2.7.1.165). Catalysed by glycerate 2-kinase: glyctk (132844670).
- 2-Phospho-D-glycerate <=> 3-Phospho-D-glycerate (R01518, EC 5.4.2.11). Catalysed by 2,3-bisphosphoglycerate-dependent phosphoglycerate mutase: pgam1b (132839092), pgam1a (132847302), pgam2 (132859785); bisphosphoglycerate/phosphoglycerate mutase: bpgm (132856232).

Compounds on the reference map, across all species:
CO2; Ammonia; Pyruvate; Glycine; Glyoxylate; L-Aspartate; L-Serine; L-Tryptophan; L-Cysteine; Tetrahydrofolate; 2-Oxobutanoate; Choline; 5,10-Methylenetetrahydrofolate; Hydroxypyruvate; L-Threonine; 3-Phospho-D-glycerate; Sarcosine; D-Glycerate; L-Homoserine; Creatine; 5-Aminolevulinate; L-Aspartate 4-semialdehyde; Methylglyoxal; Betaine aldehyde; Guanidinoacetate; 2-Phospho-D-glycerate; Betaine; D-Serine; 1,3-Diaminopropane; O-Phospho-L-serine; N,N-Dimethylglycine; O-Phospho-L-homoserine; [Protein]-S8-aminomethyldihydrolipoyllysine; Aminoacetone; Lipoylprotein; L-Cystathionine; Phosphatidylserine; Dihydrolipoylprotein; 4-Phospho-L-aspartate; (R)-1-Aminopropan-2-ol; 3-Phosphonooxypyruvate; L-2,4-Diaminobutanoate; L-2-Amino-3-oxobutanoic acid; L-Allothreonine; Ectoine; N(gamma)-Acetyldiaminobutyrate; 5-Hydroxyectoine; N(alpha)-Acetyl-L-2,4-diaminobutyrate; (2S,3S)-2-Acetamido-3-hydroxy-4-aminobutyrate; 4-Amino-L-allothreonine

Name of this pathway: Glycine, serine and threonine metabolism - Tachysurus vachellii
KEGG pathway tvc00260
Class: Metabolism > Amino acid metabolism

Serine is derived from 3-phospho-D-glycerate, an intermediate of glycolysis, and glycine is derived from serine. Threonine is an essential amino acid, which animals cannot synthesize. In bacteria and plants, threonine is derived from aspartate.

Modules complete in this genome:
- Serine biosynthesis, glycerate-3P => serine (M00020)
- Cysteine biosynthesis, homocysteine + serine => cysteine (M00338)
- Creatine pathway (M00047)
- Betaine biosynthesis, choline => betaine (M00555)
- Glycine cleavage system (M00621)
- Betaine metabolism, animals, betaine => glycine (M00974)

Related pathways:
- Glycolysis / Gluconeogenesis; Citrate cycle (TCA cycle); Purine metabolism; Alanine, aspartate and glutamate metabolism; Cysteine and methionine metabolism; Valine, leucine and isoleucine biosynthesis; Arginine and proline metabolism; D-Amino acid metabolism; Glycerophospholipid metabolism; Sphingolipid metabolism; Pyruvate metabolism; Glyoxylate and dicarboxylate metabolism; Propanoate metabolism; Porphyrin metabolism; Sulfur metabolism
